# Photosynthesis > photophosphorylation > photosystem II > repair and reassembly cycle > assembly factor (CYP38)

Organism: Glycine max
Source: MapMan bin assignment (PLAZA 5.0)

Genes assigned to this bin (2):
- CYP53 (peptidyl-prolyl cis-trans isomerase CYP53)
- CYP60 (peptidyl-prolyl cis-trans isomerase CYP60)

Identifier: 1.1.1.4.8
Parent bin: Photosynthesis > photophosphorylation > photosystem II > repair and reassembly cycle
